Organism: Cinara cedri. Proteins placed by automatic annotation (unreviewed entries).

Member: heparosan-N-sulfate-glucuronate 5-epimerase (EC 5.1.3.17). Genes: CINCED_3A024299 (A0A5E4M4R3)
  [heparosan-N-sulfate](n) = [heparan-N-sulfate](n) [RHEA:20197]
Other members. Genes: CINCED_3A010441 (A0A5E4M750)

Pathway: heparin biosynthesis (glycan metabolism) in Cinara cedri.
